Trehalose biosynthesis in Caulobacter mirabilis

Class: Glycan biosynthesis. Proteins placed by automatic annotation (unreviewed entries).

Member: trehalose-phosphatase (EC 3.1.3.12). Genes: otsB (CSW64_12375, A0A2D2B3Z1)
  alpha,alpha-trehalose 6-phosphate + H2O = alpha,alpha-trehalose + phosphate [RHEA:23420]
